A KEGG organism pathway
Organism: Candidatus Nitrosacidococcus tergens (Prokaryotes > Bacteria > other Gammaproteobacteria > Nitrosacidococcus)
Projected from a reference pathway through KEGG orthologs, so not all of it need apply to this organism.
Only part of this genome's gene assignments is listed here.

Reactions:
  L-Selenocysteine => L-Alanine + Hydrogen selenide. L-Selenocysteine + Reduced acceptor <=> Hydrogen selenide + L-Alanine + Acceptor (R03599, EC 4.4.1.16). Catalysed by cysteine desulfurase / selenocysteine lyase: sufS (NSCAC_1262).
  Selenate => Adenylyl selenate. ATP + Selenate <=> Diphosphate + Adenylyl selenate (R04929, EC 2.7.7.4). Catalysed by sulfate adenylyltransferase subunit 1: cysN (NSCAC_0384); sulfate adenylyltransferase subunit 2: cysD (NSCAC_0383).
  Selenohomocysteine => L-Selenomethionine. Selenohomocysteine + 5-Methyltetrahydropteroyltri-L-glutamate <=> L-Selenomethionine + Tetrahydropteroyltri-L-glutamate (R09365, EC 2.1.1.14). Catalysed by 5-methyltetrahydropteroyltriglutamate--homocysteine methyltransferase: metE (NSCAC_0673).
  L-Selenomethionine => Selenomethionyl-tRNA(Met). ATP + L-Selenomethionine + tRNA(Met) <=> AMP + Diphosphate + Selenomethionyl-tRNA(Met) (R04773, EC 6.1.1.10). Catalysed by methionyl-tRNA synthetase: metG (NSCAC_0837).
  Selenite => Hydrogen selenide. Hydrogen selenide + 3 NADP+ + 3 H2O <=> Selenite + 3 NADPH + 5 H+ (R03596, EC 1.8.1.9). Catalysed by thioredoxin reductase (NADPH): trxB (NSCAC_0298).
  Methylselenic acid => Methaneselenol. 2 NADPH + 2 H+ + Methylselenic acid <=> 2 NADP+ + 2 H2O + Methaneselenol (R09372, EC 1.8.1.9). Catalysed by thioredoxin reductase (NADPH): trxB.

This pathway is Selenocompound metabolism - Candidatus Nitrosacidococcus tergens.
KEGG pathway ntg00450
Class: Metabolism > Metabolism of other amino acids
